LPS lipid A biosynthesis in Deefgea piscis

Class: Bacterial outer membrane biogenesis. Proteins placed by automatic annotation (unreviewed entries).

Member: glucosamine-1-phosphate N-acetyltransferase (EC 2.3.1.157); UDP-N-acetylglucosamine diphosphorylase (EC 2.7.7.23). Genes: glmU (HQN60_06405, A0A6M8SQF2)
  alpha-D-glucosamine 1-phosphate + acetyl-CoA = N-acetyl-alpha-D-glucosamine 1-phosphate + CoA + H(+) [RHEA:13725]
  N-acetyl-alpha-D-glucosamine 1-phosphate + UTP + H(+) = UDP-N-acetyl-alpha-D-glucosamine + diphosphate [RHEA:13509]
Member: UDP-3-O-(3-hydroxymyristoyl)glucosamine N-acyltransferase (EC 2.3.1.191). Genes: lpxD (HQN60_14560, A0A6M8SX89)
  a UDP-3-O-[(3R)-3-hydroxyacyl]-alpha-D-glucosamine + a (3R)-hydroxyacyl-[ACP] = a UDP-2-N,3-O-bis[(3R)-3-hydroxyacyl]-alpha-D-glucosamine + holo-[ACP] + H(+) [RHEA:53836]
Member: lipid-A-disaccharide synthase (EC 2.4.1.182). Genes: lpxB (HQN60_14545, A0A6M8SR82)
  a lipid X + a UDP-2-N,3-O-bis[(3R)-3-hydroxyacyl]-alpha-D-glucosamine = a lipid A disaccharide + UDP + H(+) [RHEA:67828]
